MapMan bin: Protein modification > phosphorylation > TKL protein kinase superfamily > RLCK-IX receptor-like protein kinase families > receptor-like protein kinase (RLCK-IXb)
Species: Glycine max
Database: MapMan bin assignment (PLAZA 5.0)
Identifier: 18.4.1.39.2
Parent bin: Protein modification > phosphorylation > TKL protein kinase superfamily > RLCK-IX receptor-like protein kinase families

Genes assigned to this bin (31):
- LOC100799611 (U-box domain-containing protein 35)
- LOC100785729 (U-box domain-containing protein 52)
- LOC100802306 (U-box domain-containing protein 35)
- LOC100786386 (U-box domain-containing protein 51)
- LOC100803867 (U-box domain-containing protein 52)
- LOC100801699 (U-box domain-containing protein 35)
- LOC100787938 (U-box domain-containing protein 32)
- LOC100810508 (U-box domain-containing protein 33)
- LOC100818628 (U-box domain-containing protein 35)
- LOC100803837 (U-box domain-containing protein 35)
- LOC100818435 (U-box domain-containing protein 35)
- LOC100786771 (putative U-box domain-containing protein 50)
- LOC100783597 (U-box domain-containing protein 52)
- Glyma.19G019780
- LOC100818471 (U-box domain-containing protein 35)
- LOC100801601 (U-box domain-containing protein 35)
- LOC100797367 (putative U-box domain-containing protein 50)
- LOC100791005 (U-box domain-containing protein 35)
- LOC100801947 (U-box domain-containing protein 35)
- LOC100779981 (U-box domain-containing protein 35)
- LOC100780079 (U-box domain-containing protein 33)
- LOC100803461 (U-box domain-containing protein 52)
- LOC100781596 (U-box domain-containing protein 33)
- LOC100784632 (U-box domain-containing protein 33)
- LOC100799032 (U-box domain-containing protein 33)
- LOC100805896 (U-box domain-containing protein 34)
- LOC100787522 (U-box domain-containing protein 52)
- LOC100788846 (U-box domain-containing protein 33)
- LOC100807515 (U-box domain-containing protein 33)
- LOC100798861 (U-box domain-containing protein 35)
- LOC100799675 (U-box domain-containing protein 32)
